# DCAR_030778 targets (part 2 of 2)

Organism: Daucus carota
Source: PlantRegMap
Method: promoter scan with the factor's binding motif, no further support

Genes with the motif in their promoter, continued:
DCAR_007111, DCAR_022211, DCAR_022012, DCAR_022703, DCAR_024352, DCAR_004622, DCAR_016607, DCAR_020032, DCAR_013559, DCAR_012556, DCAR_009336, DCAR_012672, DCAR_014498, DCAR_021782, DCAR_023103, DCAR_021879, DCAR_001925, DCAR_011868, DCAR_020499, DCAR_031484, DCAR_014342, DCAR_020719, DCAR_023789, DCAR_030713, DCAR_001842,
DCAR_006010, DCAR_019047, DCAR_026327, DCAR_016248, DCAR_010324, DCAR_014933, DCAR_029523, DCAR_009250, DCAR_023040, DCAR_024769, DCAR_028321, DCAR_017791, DCAR_030429, DCAR_031179, DCAR_022529, DCAR_024007, DCAR_028710, DCAR_017201, DCAR_022510, DCAR_012157, DCAR_015703, DCAR_019012, DCAR_027716, DCAR_002874, DCAR_008817,
DCAR_027862, DCAR_006794, DCAR_031259, DCAR_010395, DCAR_027211, DCAR_019223, DCAR_003990, DCAR_019163, DCAR_021821, DCAR_007257, DCAR_002920, DCAR_031573, DCAR_003040, DCAR_003414, DCAR_014270, DCAR_006625, DCAR_027189, DCAR_026374, DCAR_020315, DCAR_010695, DCAR_028336, DCAR_019473, DCAR_012857, DCAR_019333, DCAR_016293,
DCAR_008641, DCAR_015352, DCAR_016082, DCAR_016150, DCAR_025975, DCAR_014223, DCAR_015423, DCAR_012432, DCAR_016084, DCAR_004772, DCAR_002688, DCAR_017502, DCAR_029237, DCAR_022792, DCAR_013345, DCAR_008966, DCAR_009461, DCAR_003317, DCAR_025836, DCAR_014940, DCAR_021776, DCAR_008213, DCAR_020793, DCAR_022837, DCAR_001483,
DCAR_011658, DCAR_029118, DCAR_025229, DCAR_019368, DCAR_015416, DCAR_031818, DCAR_013076, DCAR_026443, DCAR_014866, DCAR_001018, DCAR_007168, DCAR_005930, DCAR_023557, DCAR_017598, DCAR_030824, DCAR_027773, DCAR_026595, DCAR_007623, DCAR_015668, DCAR_006680, DCAR_025558, DCAR_018784, DCAR_026088, DCAR_024620, DCAR_007789,
DCAR_017412, DCAR_011561, DCAR_013734, DCAR_021565, DCAR_014128, DCAR_031469, DCAR_029871, DCAR_015020, DCAR_020236, DCAR_005910, DCAR_022195, DCAR_011496, DCAR_029364, DCAR_021830, DCAR_026354, DCAR_014042, DCAR_021818, DCAR_020976, DCAR_006253, DCAR_021137, DCAR_030280, DCAR_028583, DCAR_007688, DCAR_009343, DCAR_023894,
DCAR_029289, DCAR_023100, DCAR_019324, DCAR_011283, DCAR_009318, DCAR_011614, DCAR_014267, DCAR_019203, DCAR_009055, DCAR_026271, DCAR_012337, DCAR_006995, DCAR_001685, DCAR_007565, DCAR_018306, DCAR_013913, DCAR_010882, DCAR_031570, DCAR_014161, DCAR_004829, DCAR_012891, DCAR_006904, DCAR_027576, DCAR_008203, DCAR_009287,
DCAR_015277, DCAR_011650, DCAR_018839, DCAR_012708, DCAR_011593, DCAR_026331, DCAR_012089, DCAR_027780, DCAR_032146, DCAR_019557, DCAR_017892, DCAR_018555, DCAR_029772, DCAR_021700, DCAR_015289, DCAR_006872, DCAR_026899, DCAR_009684, DCAR_006927, DCAR_018603, DCAR_011043, DCAR_023493, DCAR_024640, DCAR_006650, DCAR_025902,
DCAR_021258, DCAR_002040, DCAR_013883, DCAR_020189, DCAR_023708, DCAR_020825, DCAR_001160, DCAR_015917, DCAR_018873, DCAR_026568, DCAR_014314, DCAR_022057, DCAR_019634, DCAR_015999, DCAR_014806, DCAR_003771, DCAR_027970, DCAR_013394, DCAR_017666, DCAR_010044, DCAR_010829, DCAR_011711, DCAR_000592, DCAR_022018, DCAR_026413,
DCAR_010780, DCAR_021535, DCAR_009989, DCAR_007470, DCAR_003195, DCAR_010190, DCAR_018542, DCAR_021051, DCAR_005162, DCAR_001783, DCAR_030612, DCAR_029625, DCAR_024827, DCAR_005249, DCAR_020387, DCAR_025535, DCAR_014379, DCAR_022095, DCAR_018666, DCAR_030474, DCAR_021615, DCAR_014423, DCAR_016779, DCAR_022059, DCAR_006643,
DCAR_010983, DCAR_027459, DCAR_014890, DCAR_022629, DCAR_000672, DCAR_003063, DCAR_004623, DCAR_002455, DCAR_029572, DCAR_013450, DCAR_011386, DCAR_027772, DCAR_026069, DCAR_011348, DCAR_005527, DCAR_023020, DCAR_012217, DCAR_006160, DCAR_009462, DCAR_015769, DCAR_002647, DCAR_001147, DCAR_013395, DCAR_014361, DCAR_020674,
DCAR_030903, DCAR_015486, DCAR_005587, DCAR_008898, DCAR_019528, DCAR_021160, DCAR_026589, DCAR_025485, DCAR_008709, DCAR_026037, DCAR_027384, DCAR_004255, DCAR_031487, DCAR_007881, DCAR_020563, DCAR_008818, DCAR_032480, DCAR_020616, DCAR_031985, DCAR_024286, DCAR_025818, DCAR_005966, DCAR_003770, DCAR_008324, DCAR_024553,
DCAR_025161, DCAR_016152, DCAR_003712, DCAR_017344, DCAR_026722, DCAR_023008, DCAR_027428, DCAR_007769, DCAR_023999, DCAR_029276, DCAR_020354, DCAR_017000, DCAR_015538, DCAR_002984, DCAR_003236, DCAR_030909, DCAR_013147, DCAR_005118, DCAR_025937, DCAR_025664, DCAR_024456, DCAR_004735, DCAR_007258, DCAR_009065, DCAR_002979,
DCAR_014522, DCAR_023523, DCAR_023284, DCAR_012919, DCAR_026804, DCAR_001324, DCAR_026365, DCAR_015641, DCAR_013355, DCAR_029416, DCAR_020339, DCAR_022174, DCAR_009257, DCAR_013792, DCAR_007791, DCAR_031734, DCAR_022578, DCAR_019852, DCAR_029291, DCAR_018860, DCAR_017451, DCAR_008904, DCAR_022926, DCAR_019612, DCAR_010988,
DCAR_008006, DCAR_023618, DCAR_015248, DCAR_007988, DCAR_028923, DCAR_006237, DCAR_013934, DCAR_018543, DCAR_012827, DCAR_014489, DCAR_005398, DCAR_026227, DCAR_028631, DCAR_011450, DCAR_010934, DCAR_003680, DCAR_001499, DCAR_001611, DCAR_011603, DCAR_019594, DCAR_013467, DCAR_010774, DCAR_020883, DCAR_023752, DCAR_006647,
DCAR_006885, DCAR_024332, DCAR_031065, DCAR_028915, DCAR_019344, DCAR_005131, DCAR_026592, DCAR_028788, DCAR_016473, DCAR_012688, DCAR_014326, DCAR_024193, DCAR_026490, DCAR_012001, DCAR_022341, DCAR_023147, DCAR_006316, DCAR_029211, DCAR_016615, DCAR_002819, DCAR_006151, DCAR_019935, DCAR_021094, DCAR_009103, DCAR_001487,
DCAR_025005, DCAR_024559, DCAR_026190, DCAR_025348, DCAR_007998, DCAR_005535, DCAR_021894, DCAR_003574, DCAR_010982, DCAR_008845, DCAR_016455, DCAR_022148, DCAR_022220, DCAR_003546, DCAR_009891, DCAR_021645, DCAR_027779, DCAR_029004, DCAR_004341, DCAR_006723, DCAR_012210, DCAR_016233, DCAR_030185, DCAR_024672, DCAR_000078,
DCAR_017802, DCAR_011772, DCAR_020197, DCAR_025030, DCAR_005772, DCAR_002668, DCAR_025737, DCAR_022209, DCAR_004680, DCAR_011860, DCAR_003249, DCAR_028655, DCAR_005332, DCAR_025674, DCAR_013054, DCAR_031059, DCAR_010636, DCAR_014648, DCAR_020229, DCAR_029705, DCAR_013863, DCAR_011591, DCAR_013048, DCAR_021846, DCAR_014117,
DCAR_006891, DCAR_012611, DCAR_013190, DCAR_024880, DCAR_026916, DCAR_001021, DCAR_021407, DCAR_029499, DCAR_022146, DCAR_026477, DCAR_003274, DCAR_010205, DCAR_022183, DCAR_006642, DCAR_020578, DCAR_003361, DCAR_016505, DCAR_026582, DCAR_018106, DCAR_002005, DCAR_009258, DCAR_004586, DCAR_004953, DCAR_006515, DCAR_012464,
DCAR_013882, DCAR_020940, DCAR_028652, DCAR_019130, DCAR_026405, DCAR_009696, DCAR_013144, DCAR_010216, DCAR_013256, DCAR_010313, DCAR_012713, DCAR_022381, DCAR_001906, DCAR_029915, DCAR_030005, DCAR_022777, DCAR_019070, DCAR_015288, DCAR_025462, DCAR_029411, DCAR_002519, DCAR_008703, DCAR_014528, DCAR_017951, DCAR_025899,
DCAR_010072, DCAR_003149, DCAR_014174, DCAR_007880, DCAR_020831, DCAR_024972, DCAR_007568, DCAR_012291, DCAR_027827, DCAR_013910, DCAR_015197, DCAR_000638, DCAR_013890, DCAR_022281, DCAR_011606, DCAR_026886, DCAR_008905, DCAR_008051, DCAR_005631, DCAR_021093, DCAR_009321, DCAR_009995, DCAR_027692, DCAR_011128, DCAR_008517,
DCAR_021717, DCAR_002593, DCAR_019777, DCAR_026427, DCAR_017856, DCAR_013979, DCAR_015913, DCAR_010229, DCAR_001269, DCAR_023901, DCAR_029530, DCAR_012568, DCAR_004899, DCAR_027954, DCAR_028614, DCAR_030219, DCAR_018094, DCAR_013520, DCAR_027321, DCAR_020571, DCAR_017118, DCAR_004381, DCAR_028746, DCAR_015125, DCAR_022512,
DCAR_003849, DCAR_016828, DCAR_013817, DCAR_002084, DCAR_009334, DCAR_002130, DCAR_020323, DCAR_007788, DCAR_022499, DCAR_014030, DCAR_017247, DCAR_000726, DCAR_006544, DCAR_019790, DCAR_017947, DCAR_019386, DCAR_010869, DCAR_017276, DCAR_027695, DCAR_010979, DCAR_013822, DCAR_019091, DCAR_007231, DCAR_028537, DCAR_016067,
DCAR_006931, DCAR_013878, DCAR_029964, DCAR_016139, DCAR_006918, DCAR_019585, DCAR_012543, DCAR_001772, DCAR_031270, DCAR_007416, DCAR_001818, DCAR_019793, DCAR_018902, DCAR_007432, DCAR_014908, DCAR_021026, DCAR_004485, DCAR_025288, DCAR_024463, DCAR_018450, DCAR_006586, DCAR_000646, DCAR_017614, DCAR_022552, DCAR_011953,
DCAR_006960, DCAR_008986, DCAR_014506, DCAR_006596, DCAR_004954, DCAR_017920, DCAR_010432, DCAR_008204, DCAR_022226, DCAR_003602, DCAR_019825, DCAR_020235, DCAR_026943, DCAR_003194, DCAR_017438, DCAR_027702, DCAR_008866, DCAR_028975, DCAR_011385, DCAR_025770, DCAR_006523, DCAR_025744, DCAR_002612, DCAR_010734, DCAR_027047,
DCAR_024038, DCAR_019329, DCAR_024716, DCAR_014272, DCAR_016358, DCAR_009239, DCAR_018116, DCAR_006530, DCAR_005641, DCAR_012119, DCAR_006683, DCAR_021494, DCAR_022611, DCAR_027964, DCAR_018635, DCAR_013314, DCAR_028164, DCAR_010700, DCAR_031737, DCAR_010580, DCAR_025710, DCAR_015274, DCAR_027719, DCAR_028374, DCAR_000975,
DCAR_023468, DCAR_029733, DCAR_019466, DCAR_023912, DCAR_015500, DCAR_018510, DCAR_026310, DCAR_009308, DCAR_016003, DCAR_021344, DCAR_016715, DCAR_012870, DCAR_026504, DCAR_013962, DCAR_022617, DCAR_019351, DCAR_016576, DCAR_027536, DCAR_014481, DCAR_008548, DCAR_027227, DCAR_006558, DCAR_018072, DCAR_017516, DCAR_016090,
DCAR_030107, DCAR_022196, DCAR_019803, DCAR_021748, DCAR_012841, DCAR_024383, DCAR_017180, DCAR_009224, DCAR_029403, DCAR_006702, DCAR_004989, DCAR_011843, DCAR_000997, DCAR_009955, DCAR_003693, DCAR_014509, DCAR_027986, DCAR_021553, DCAR_031219, DCAR_004445, DCAR_003420, DCAR_008859, DCAR_014649, DCAR_032289, DCAR_028954,
DCAR_019465, DCAR_023469, DCAR_008878, DCAR_024471, DCAR_009594, DCAR_023826, DCAR_002700, DCAR_027366, DCAR_032317, DCAR_001128, DCAR_025619, DCAR_006648, DCAR_006673, DCAR_022468, DCAR_007082, DCAR_019178, DCAR_010778, DCAR_010145, DCAR_025112, DCAR_013026, DCAR_013864, DCAR_009279, DCAR_025412, DCAR_000350, DCAR_003736,
DCAR_011788, DCAR_020968, DCAR_016686, DCAR_018832, DCAR_007241, DCAR_016788, DCAR_031420, DCAR_009046, DCAR_007984, DCAR_007033, DCAR_011970, DCAR_020473, DCAR_029807, DCAR_014152, DCAR_021184, DCAR_018544, DCAR_021766, DCAR_025973, DCAR_024167, DCAR_023487, DCAR_009429, DCAR_016073, DCAR_016219, DCAR_030582, DCAR_000511,
DCAR_002239, DCAR_023094, DCAR_016878, DCAR_014077, DCAR_019920, DCAR_003706, DCAR_013050, DCAR_002006, DCAR_030880, DCAR_017709, DCAR_014744, DCAR_004047, DCAR_025983, DCAR_025320, DCAR_013981, DCAR_029569, DCAR_023048, DCAR_024110, DCAR_025759, DCAR_015892, DCAR_017938, DCAR_031827, DCAR_024755, DCAR_008350, DCAR_021734,
DCAR_022803, DCAR_022599, DCAR_028054, DCAR_020093, DCAR_016524, DCAR_032133, DCAR_011872, DCAR_003455, DCAR_009752, DCAR_022775, DCAR_021909, DCAR_008557, DCAR_004335, DCAR_022756, DCAR_004850, DCAR_003129, DCAR_023628, DCAR_014336, DCAR_008921, DCAR_002633, DCAR_006290, DCAR_010744, DCAR_015376, DCAR_019354, DCAR_028210,
DCAR_027060, DCAR_012798, DCAR_001413, DCAR_014560, DCAR_028722, DCAR_006772, DCAR_015323, DCAR_017810, DCAR_012096, DCAR_030335, DCAR_014458, DCAR_013852, DCAR_010522, DCAR_006334, DCAR_022891, DCAR_027432, DCAR_000728, DCAR_020877, DCAR_024372, DCAR_003152, DCAR_030758, DCAR_006808, DCAR_022550, DCAR_020275, DCAR_011644,
DCAR_028657, DCAR_021586, DCAR_025450, DCAR_004664, DCAR_027351, DCAR_030849, DCAR_017207, DCAR_009238, DCAR_015165, DCAR_029637, DCAR_011945, DCAR_029570, DCAR_010698, DCAR_005774, DCAR_019166, DCAR_009496, DCAR_011308, DCAR_011646, DCAR_017253, DCAR_007091, DCAR_029932, DCAR_024885, DCAR_005936, DCAR_030164, DCAR_008886,
DCAR_024751, DCAR_012171, DCAR_026860, DCAR_008563, DCAR_030510, DCAR_000644, DCAR_001439, DCAR_004311, DCAR_017803, DCAR_030577, DCAR_002020, DCAR_027411, DCAR_026478, DCAR_029495, DCAR_013265, DCAR_012623, DCAR_031639, DCAR_029969, DCAR_020105, DCAR_028701, DCAR_027424, DCAR_007667, DCAR_016121, DCAR_023372, DCAR_012844,
DCAR_006031, DCAR_030063, DCAR_018671, DCAR_002817, DCAR_001822, DCAR_017859, DCAR_000615, DCAR_003623, DCAR_023974, DCAR_009237, DCAR_023299, DCAR_017352, DCAR_013517, DCAR_024575, DCAR_005275, DCAR_011559, DCAR_031328, DCAR_021621, DCAR_008770, DCAR_000702, DCAR_029021, DCAR_000693, DCAR_031190, DCAR_027373, DCAR_008640,
DCAR_013408, DCAR_010486, DCAR_018625, DCAR_016110, DCAR_015403, DCAR_001402, DCAR_024041, DCAR_019023, DCAR_015909, DCAR_026055, DCAR_005707, DCAR_014493, DCAR_007614, DCAR_000860, DCAR_018815, DCAR_009832, DCAR_011691, DCAR_016665, DCAR_003641, DCAR_001144, DCAR_009859, DCAR_008742, DCAR_017365, DCAR_021626, DCAR_003164,
DCAR_012124, DCAR_009345, DCAR_014693, DCAR_012934, DCAR_014492, DCAR_028286, DCAR_032128, DCAR_010542, DCAR_026615, DCAR_005585, DCAR_016034, DCAR_027130, DCAR_018628, DCAR_001605, DCAR_004905, DCAR_028803, DCAR_027132, DCAR_002178, DCAR_026189, DCAR_015108, DCAR_017928, DCAR_021199, DCAR_007767, DCAR_031496, DCAR_013699,
DCAR_016722, DCAR_014356, DCAR_024911, DCAR_004233, DCAR_030030, DCAR_001107, DCAR_028140, DCAR_013260, DCAR_023667, DCAR_024610, DCAR_009033, DCAR_006591, DCAR_032148, DCAR_017694, DCAR_014884, DCAR_014727, DCAR_031212, DCAR_011589, DCAR_024537, DCAR_009876, DCAR_008597, DCAR_025977, DCAR_023354, DCAR_028718, DCAR_009014,
DCAR_007903, DCAR_016106, DCAR_003905, DCAR_007523, DCAR_004006, DCAR_001553, DCAR_002816, DCAR_023384, DCAR_008783, DCAR_006074, DCAR_022903, DCAR_014237, DCAR_023945, DCAR_009213, DCAR_001417, DCAR_016918, DCAR_006825, DCAR_016725, DCAR_017058, DCAR_024582, DCAR_030831, DCAR_009270, DCAR_011470, DCAR_030991, DCAR_001246,
DCAR_017557, DCAR_012863, DCAR_020603, DCAR_020584, DCAR_029384, DCAR_015086, DCAR_026274, DCAR_013179, DCAR_024222, DCAR_019568, DCAR_029590, DCAR_011248, DCAR_023069, DCAR_006536, DCAR_012435, DCAR_005258, DCAR_001938, DCAR_005805, DCAR_020694, DCAR_000724, DCAR_019446, DCAR_007169, DCAR_030148, DCAR_026991, DCAR_005054,
DCAR_018932, DCAR_007294, DCAR_022587, DCAR_020364, DCAR_028673, DCAR_015661, DCAR_007624, DCAR_008750, DCAR_012881, DCAR_020075, DCAR_028925, DCAR_024336, DCAR_000070, DCAR_006832, DCAR_008036, DCAR_000815, DCAR_014715, DCAR_000943, DCAR_016656, DCAR_028037, DCAR_021251, DCAR_003587, DCAR_019806, DCAR_022486, DCAR_019244,
DCAR_006294, DCAR_001959, DCAR_022905, DCAR_016065, DCAR_024304, DCAR_031943, DCAR_002347, DCAR_007131, DCAR_017255, DCAR_010560, DCAR_006835, DCAR_029891, DCAR_019820, DCAR_026255, DCAR_008289, DCAR_018180, DCAR_024549, DCAR_012909, DCAR_012225, DCAR_019918, DCAR_005500, DCAR_026752, DCAR_032167, DCAR_029594, DCAR_005624,
DCAR_021683, DCAR_018528, DCAR_031991, DCAR_029253, DCAR_023746, DCAR_016112, DCAR_010314, DCAR_022666, DCAR_013683, DCAR_003262, DCAR_005835, DCAR_001930, DCAR_015166, DCAR_014259, DCAR_026581, DCAR_011608, DCAR_018499, DCAR_001694, DCAR_019248, DCAR_020496, DCAR_022960, DCAR_016793, DCAR_019396, DCAR_016609, DCAR_005174,
DCAR_008043, DCAR_025501, DCAR_030339, DCAR_029676, DCAR_016854, DCAR_026377, DCAR_016536, DCAR_022683, DCAR_014524, DCAR_031522, DCAR_015492, DCAR_020356, DCAR_032170, DCAR_009653, DCAR_005559, DCAR_016191, DCAR_025468, DCAR_010849, DCAR_021462, DCAR_015362, DCAR_015338, DCAR_028602, DCAR_006999, DCAR_023275, DCAR_016389,
DCAR_029294, DCAR_020947, DCAR_023641, DCAR_008841, DCAR_009737, DCAR_025218, DCAR_027245, DCAR_023862, DCAR_016679, DCAR_000727, DCAR_008579, DCAR_015351, DCAR_023383, DCAR_001472, DCAR_031120, DCAR_013273, DCAR_029742, DCAR_032426, DCAR_009218, DCAR_011330, DCAR_003929, DCAR_013439, DCAR_025813, DCAR_031561, DCAR_013171,
DCAR_004908, DCAR_016075, DCAR_010275, DCAR_002481, DCAR_005436, DCAR_011358, DCAR_003374, DCAR_012565, DCAR_027263, DCAR_012524, DCAR_011458, DCAR_027746, DCAR_000309, DCAR_014514, DCAR_013940, DCAR_022470, DCAR_031478, DCAR_009485, DCAR_028753, DCAR_018835, DCAR_021111, DCAR_024522, DCAR_011156, DCAR_026633, DCAR_023120,
DCAR_008903, DCAR_025970, DCAR_030002, DCAR_014905, DCAR_012112, DCAR_008328, DCAR_004678, DCAR_020243, DCAR_006286, DCAR_025895, DCAR_024335, DCAR_031710, DCAR_002812, DCAR_001322, DCAR_008105, DCAR_018753, DCAR_011696, DCAR_017831, DCAR_028610, DCAR_009107, DCAR_028970, DCAR_007593, DCAR_026698, DCAR_030330, DCAR_005449,
DCAR_015870, DCAR_002707, DCAR_019839, DCAR_027764, DCAR_030156, DCAR_027721, DCAR_021286, DCAR_031261, DCAR_007358, DCAR_031515, DCAR_005951, DCAR_001786, DCAR_027896, DCAR_022648, DCAR_009395, DCAR_024136, DCAR_011381, DCAR_005023, DCAR_010069, DCAR_024968, DCAR_028308, DCAR_009797, DCAR_007586, DCAR_000779, DCAR_011230,
DCAR_003465, DCAR_030309, DCAR_019925, DCAR_025686, DCAR_003862, DCAR_027460, DCAR_025356, DCAR_014065, DCAR_008057, DCAR_010604, DCAR_002123, DCAR_003175, DCAR_005397, DCAR_028777, DCAR_009064, DCAR_016245, DCAR_006780, DCAR_011765, DCAR_014380, DCAR_006178, DCAR_020938, DCAR_006140, DCAR_023095, DCAR_023041, DCAR_023019,
DCAR_003211, DCAR_001989, DCAR_029870, DCAR_004533, DCAR_027356, DCAR_019304, DCAR_031175, DCAR_001275, DCAR_025380, DCAR_014641, DCAR_004857, DCAR_031927, DCAR_001368, DCAR_007215, DCAR_019433, DCAR_022151, DCAR_004121, DCAR_026334, DCAR_020269, DCAR_011407, DCAR_030617, DCAR_007494, DCAR_021904, DCAR_022334, DCAR_012726,
DCAR_028858, DCAR_016089, DCAR_004123, DCAR_004316, DCAR_002419, DCAR_002153, DCAR_012213, DCAR_019891, DCAR_022722, DCAR_002848, DCAR_010853, DCAR_022357, DCAR_022203, DCAR_018512, DCAR_022565, DCAR_018524, DCAR_005775, DCAR_008782, DCAR_017310, DCAR_008542, DCAR_016695, DCAR_009569, DCAR_014742, DCAR_024883, DCAR_023706,
DCAR_015504, DCAR_027388, DCAR_012354, DCAR_030149, DCAR_015851, DCAR_005196, DCAR_002396, DCAR_025939, DCAR_000766, DCAR_026153, DCAR_022213, DCAR_005391, DCAR_016959, DCAR_025549, DCAR_027357, DCAR_028341, DCAR_010701, DCAR_025672, DCAR_001940, DCAR_016077, DCAR_007320, DCAR_016799, DCAR_030209, DCAR_028415, DCAR_010777,
DCAR_009542, DCAR_013251, DCAR_008636, DCAR_008049, DCAR_015111, DCAR_010402, DCAR_016977, DCAR_013754, DCAR_015990, DCAR_011564, DCAR_000570, DCAR_007648, DCAR_020944, DCAR_020967, DCAR_016162, DCAR_017099, DCAR_018752, DCAR_007796, DCAR_009939, DCAR_002479, DCAR_003139, DCAR_013604, DCAR_023976, DCAR_016856, DCAR_031124,
DCAR_023731, DCAR_006011, DCAR_025407, DCAR_028178, DCAR_029770, DCAR_001715, DCAR_028716, DCAR_003180, DCAR_002391, DCAR_024778, DCAR_007153, DCAR_015270, DCAR_011592, DCAR_002442, DCAR_027049, DCAR_026275, DCAR_025037, DCAR_005871, DCAR_008997, DCAR_007958, DCAR_026314, DCAR_007930, DCAR_007466, DCAR_023332, DCAR_002044,
DCAR_027305, DCAR_003628, DCAR_021733, DCAR_032117, DCAR_029243, DCAR_003346, DCAR_021506, DCAR_013132, DCAR_013215, DCAR_002766, DCAR_011144, DCAR_025385, DCAR_028317, DCAR_017972, DCAR_001477, DCAR_005727, DCAR_021074, DCAR_020861, DCAR_001610, DCAR_005503, DCAR_008951, DCAR_030772, DCAR_027718, DCAR_005184, DCAR_013635,
DCAR_024744, DCAR_002476, DCAR_010403, DCAR_018800, DCAR_026092, DCAR_003071, DCAR_023930, DCAR_016896, DCAR_031518, DCAR_022972, DCAR_001977, DCAR_026569, DCAR_029173, DCAR_029070, DCAR_019643, DCAR_013194, DCAR_019405, DCAR_026470
